One subsystem of KBase model GCF_000025685.1, a genome-scale metabolic model of Haloferax volcanii DS2: 19 reactions and 16 genes.
The model file names no subsystems; reactions are grouped by the subsystem or pathway that their identifiers have in BiGG, VMH, KEGG or MetaCyc, so a group may be only a fragment of its pathway.

1. L-arogenate:2-oxoglutarate aminotransferase, EC 2.6.1.57, 2.6.1.78
   Oxaloacetate + Pretyrosine <-> L-Aspartate + Prephenate  (cytosol)
   Genes: hisC
   KEGG R01731

2. Prephenate:NAD+ oxidoreductase(decarboxylating), EC 1.3.1.12
   NAD + Prephenate -> NADH + CO2 + p-hydroxyphenylpyruvate  (cytosol)
   Genes: HVO_RS11025
   KEGG R01728

3. Prephenate:NADP+ oxidoreductase(decarboxylating), EC 1.3.1.13
   NADP + Prephenate -> NADPH + CO2 + p-hydroxyphenylpyruvate  (cytosol)
   Genes: HVO_RS11025
   KEGG R01730

4. prephenate hydro-lyase (decarboxylating; phenylpyruvate-forming), EC 4.2.1.51, 4.2.1.91
   H+ + Prephenate -> H2O + CO2 + Phenylpyruvate  (cytosol)
   Genes: pheA
   KEGG R01373

5. Phosphoenolpyruvate:D-erythrose-4-phosphate C-(1-carboxyvinyl)transferase (phosphate hydrolysing, 2-carboxy-2-oxoethyl-forming), EC 2.5.1.54, 4.1.2.15
   H2O + Phosphoenolpyruvate + D-Erythrose4-phosphate -> Phosphate + DAHP  (cytosol)
   KEGG R01826

6. 2-Dehydro-3-deoxy-D-arabino-heptonate 7-phosphate phosphate-lyase (cyclyzing), EC 4.2.3.4
   DAHP -> Phosphate + 5-Dehydroquinate  (cytosol)
   Genes: HVO_RS08500
   KEGG R03083

7. 3-Dehydroquinate hydro-lyase, EC 4.2.1.10
   5-Dehydroquinate -> H2O + 3-Dehydroshikimate  (cytosol)
   Genes: HVO_RS07595 and HVO_RS07600
   KEGG R03084

8. Shikimate:NADP+ 3-oxidoreductase, EC 1.1.1.25, 1.1.1.282
   NADPH + H+ + 3-Dehydroshikimate -> NADP + Shikimate  (cytosol)
   KEGG R02413

9. ATP:shikimate 3-phosphotransferase, EC 2.7.1.71
   ATP + Shikimate <-> ADP + H+ + 3-phosphoshikimate  (cytosol)
   Genes: HVO_RS11070
   KEGG R02412

10. Phosphoenolpyruvate:3-phosphoshikimate 5-O-(1-carboxyvinyl)-transferase, EC 2.5.1.19
   Phosphoenolpyruvate + 3-phosphoshikimate <-> Phosphate + 5-O--1-Carboxyvinyl-3-phosphoshikimate  (cytosol)
   Genes: aroA
   KEGG R03460

11. 5-O-(1-Carboxyvinyl)-3-phosphoshikimate phosphate-lyase (chorismate-forming), EC 4.2.3.5
   5-O--1-Carboxyvinyl-3-phosphoshikimate -> Phosphate + Chorismate  (cytosol)
   Genes: aroC
   KEGG R01714

12. Chorismate pyruvate-lyase (amino-accepting), EC 4.1.3.27
   L-Glutamine + Chorismate -> Pyruvate + L-Glutamate + H+ + Anthranilate  (cytosol)
   Genes: trpE and trpG
   KEGG R00986

13. N-(5-Phospho-D-ribosyl)anthranilate:pyrophosphate phosphoribosyl-transferase, EC 2.4.2.18
   Anthranilate + PRPP -> PPi + H+ + N-5-phosphoribosyl-anthranilate  (cytosol)
   Genes: trpD
   KEGG R01073

14. N-(5-Phospho-beta-D-ribosyl)anthranilate ketol-isomerase, EC 5.3.1.24
   N-5-phosphoribosyl-anthranilate <-> 1-(2-carboxyphenylamino)-1-deoxyribulose 5-phosphate  (cytosol)
   Genes: trpF
   KEGG R03509

15. 1-(2-Carboxyphenylamino)-1-deoxy-D-ribulose-5-phosphate carboxy-lyase(cyclizing), EC 4.1.1.48
   H+ + 1-(2-carboxyphenylamino)-1-deoxyribulose 5-phosphate -> H2O + CO2 + Indoleglycerol phosphate  (cytosol)
   Genes: trpC
   KEGG R03508

16. (1S,2R)-1-C-(indol-3-yl)glycerol 3-phosphate D-glyceraldehyde-3-phosphate-lyase, EC 4.1.2.8, 4.2.1.20
   Indoleglycerol phosphate <-> Glyceraldehyde3-phosphate + indol  (cytosol)
   Genes: trpA and trpB
   KEGG R02340

17. L-serine hydro-lyase (adding indole; L-tryptophan-forming), EC 4.2.1.122, 4.2.1.20
   L-Serine + indol -> H2O + L-Tryptophan  (cytosol)
   Genes: trpA and trpB
   KEGG R00674

18. chorismate pyruvate-lyase (amino-accepting; anthranilate-forming), EC 4.1.3.27
   NH3 + Chorismate -> H2O + Pyruvate + H+ + Anthranilate  (cytosol)
   Genes: trpE and trpG
   KEGG R00985

19. Chorismate pyruvatemutase, EC 5.4.99.5
   Chorismate -> Prephenate  (cytosol)
   KEGG R01715

Subsystem: Phenylalanine, tyrosine and tryptophan biosynthesis